L-tryptophan degradation via kynurenine pathway in Aspergillus cristatus

Class: Amino-acid degradation. Proteins placed by automatic annotation (unreviewed entries).

Sub-pathway: L-kynurenine from L-tryptophan
Step 2 of 2: arylformamidase (EC 3.5.1.9). Genes: SI65_02664 (A0A1E3BLI3)
  N-formyl-L-kynurenine + H2O = L-kynurenine + formate + H(+) [RHEA:13009]
